# Carbapenem biosynthesis - Shewanella mangrovisoli
KEGG pathway smay00332
Organism: Shewanella mangrovisoli (Prokaryotes > Bacteria > other Gammaproteobacteria > Shewanella)
Derived from the reference map by orthology, which does not show that the pathway is active here.
Class: Metabolism > Biosynthesis of other secondary metabolites

Carbapenems are broad-spectrum beta-lactam antibiotics, which are often considered as the antibiotics of last resort. A naturally occurring carbapenem, thienamycin, was first discovered in Streptomyces cattleya. This diagram shows how a simple carbapenem, carbapenem-3-carboxylate, is synthesized from malonyl-CoA and pyrroline-5-carboxylate. For structurally complex carbapenems, such as thienamycin, olivanic acid, epi-thienamycin and carbapenems of the OA-6129 group, uncertainty remains about the mechanism and timing for the inversion of the C-5 carbapenam bridgehead, the desaturation of the C-2/C-3 bond and the attachment of the C-2 and C-6 side chains.

Reactions
  L-Glutamate => L-Glutamyl 5-phosphate. ATP + L-Glutamate <=> ADP + L-Glutamyl 5-phosphate (R00239, EC 2.7.2.11). Catalysed by glutamate 5-kinase: proB (K0H60_05045), proB (K0H60_20255).
  L-Glutamyl 5-phosphate => L-Glutamate 5-semialdehyde. L-Glutamate 5-semialdehyde + Orthophosphate + NADP+ <=> L-Glutamyl 5-phosphate + NADPH + H+ (R03313, EC 1.2.1.41). Catalysed by glutamate-5-semialdehyde dehydrogenase: K0H60_05050, K0H60_20260.
